Fatty acid beta-oxidation in Pandoraea captiosa

Class: Lipid metabolism. Proteins placed by automatic annotation (unreviewed entries).

Member: long-chain-acyl-CoA dehydrogenase (EC 1.3.8.8); medium-chain acyl-CoA dehydrogenase (EC 1.3.8.7). Genes: PCA31118_00573 (A0A5E4ZMF1)
  a long-chain 2,3-saturated fatty acyl-CoA + oxidized [electron-transfer flavoprotein] + H(+) = a long-chain (2E)-enoyl-CoA + reduced [electron-transfer flavoprotein] [RHEA:17721]
  a medium-chain 2,3-saturated fatty acyl-CoA + oxidized [electron-transfer flavoprotein] + H(+) = a medium-chain (2E)-enoyl-CoA + reduced [electron-transfer flavoprotein] [RHEA:14477]
Member: 3-hydroxyacyl-CoA dehydrogenase (EC 1.1.1.35). Genes: PCA31118_00602 (A0A5E4ZJD3), PCA31118_02073 (A0A5E4ZZG8)
  a (3S)-3-hydroxyacyl-CoA + NAD(+) = a 3-oxoacyl-CoA + NADH + H(+) [RHEA:22432]
Other members. Genes: PCA31118_00715 (A0A5E4ZNA0)
